Pathway: Phenazine biosynthesis - Streptomyces goshikiensis
KEGG pathway sgk00405
Organism: Streptomyces goshikiensis (Prokaryotes > Bacteria > Actinomycetota > Streptomyces)
Projected from a reference pathway through KEGG orthologs, so not all of it need apply to this organism.
Class: Metabolism > Biosynthesis of other secondary metabolites

## Reactions
* Chorismate => 2-Amino-2-deoxyisochorismate. 2-Amino-2-deoxyisochorismate + L-Glutamate <=> Chorismate + L-Glutamine (R08956, EC 2.6.1.86). Catalysed by 2-amino-4-deoxychorismate synthase: PET44_17170, PET44_09465.
* 2-Amino-2-deoxyisochorismate => (5S,6S)-6-Amino-5-hydroxycyclohexa-1,3-diene-1-carboxylate. 2-Amino-2-deoxyisochorismate + H2O <=> (5S,6S)-6-Amino-5-hydroxycyclohexa-1,3-diene-1-carboxylate + Pyruvate (R11463, EC 3.3.2.15). Catalysed by trans-2,3-dihydro-3-hydroxyanthranilic acid synthase: PET44_17175.
* Chorismate => Anthranilate. Chorismate + L-Glutamine <=> Anthranilate + Pyruvate + L-Glutamate (R00986, EC 4.1.3.27). Catalysed by anthranilate synthase component I: PET44_09085.
